Pyruvate metabolism - Candidatus Nitrosoglobus terrae
KEGG pathway ntt00620
Organism: Candidatus Nitrosoglobus terrae (Prokaryotes > Bacteria > other Gammaproteobacteria > Nitrosoglobus)
Projected from a reference pathway through KEGG orthologs, so not all of it need apply to this organism.
Class: Metabolism > Carbohydrate metabolism

Reactions
* Pyruvate + Thiamin diphosphate => 2-(alpha-Hydroxyethyl)thiamine diphosphate. Pyruvate + Thiamin diphosphate <=> 2-(alpha-Hydroxyethyl)thiamine diphosphate + CO2 (R00014, EC 1.2.4.1). Catalysed by pyruvate dehydrogenase E1 component subunit alpha: TAO_1277; pyruvate dehydrogenase E1 component subunit beta: TAO_1276.
* 2-(alpha-Hydroxyethyl)thiamine diphosphate + Enzyme N6-(lipoyl)lysine <=> [Dihydrolipoyllysine-residue acetyltransferase] S-acetyldihydrolipoyllysine + Thiamin diphosphate (R03270, EC 1.2.4.1). Catalysed by pyruvate dehydrogenase E1 component subunit alpha: TAO_1277; pyruvate dehydrogenase E1 component subunit beta: TAO_1276.
* Enzyme N6-(dihydrolipoyl)lysine <=> Enzyme N6-(lipoyl)lysine. Enzyme N6-(dihydrolipoyl)lysine + NAD+ <=> Enzyme N6-(lipoyl)lysine + NADH + H+ (R07618, EC 1.8.1.4). Catalysed by dihydrolipoyl dehydrogenase: TAO_1275, TAO_1319.
* Phosphoenolpyruvate => Oxaloacetate. Orthophosphate + Oxaloacetate <=> H2O + Phosphoenolpyruvate + CO2 (R00345, EC 4.1.1.31). Catalysed by phosphoenolpyruvate carboxylase: TAO_1559.
* Acetyl phosphate <=> Acetate. ATP + Acetate <=> ADP + Acetyl phosphate (R00315, EC 2.7.2.1). Catalysed by acetate kinase: TAO_1344.
* Phosphoenolpyruvate => Pyruvate. ATP + Pyruvate <=> ADP + Phosphoenolpyruvate (R00200, EC 2.7.1.40). Catalysed by pyruvate kinase: TAO_0388, TAO_0985.
* Acetate <=> Acetyl adenylate. ATP + Acetate <=> Diphosphate + Acetyl adenylate (R00316, EC 6.2.1.1). Catalysed by acetyl-CoA synthetase: TAO_0928.
* Acetyl adenylate <=> Acetyl-CoA. Acetyl adenylate + CoA <=> AMP + Acetyl-CoA (R00236, EC 6.2.1.1). Catalysed by acetyl-CoA synthetase: TAO_0928.
* Acetyl-CoA => Malonyl-CoA. ATP + Acetyl-CoA + HCO3- <=> ADP + Orthophosphate + Malonyl-CoA (R00742, EC 6.4.1.2). Catalysed by acetyl-CoA carboxylase, biotin carboxylase subunit: TAO_0130; acetyl-CoA carboxylase carboxyl transferase subunit alpha: TAO_0913; acetyl-CoA carboxylase carboxyl transferase subunit beta: TAO_1373; acetyl-CoA carboxylase biotin carboxyl carrier protein: TAO_0131.
* Acetyl-CoA => alpha-Isopropylmalate. alpha-Isopropylmalate + CoA <=> Acetyl-CoA + 3-Methyl-2-oxobutanoic acid + H2O (R01213, EC 2.3.3.13). Catalysed by 2-isopropylmalate synthase: TAO_1526.
* Phosphoenolpyruvate => Pyruvate. Nucleoside triphosphate + Pyruvate <=> NDP + Phosphoenolpyruvate (R02320, EC 2.7.1.40). Catalysed by pyruvate kinase: TAO_0388, TAO_0985.
* (S)-Malate <=> Fumarate. (S)-Malate <=> Fumarate + H2O (R01082, EC 4.2.1.2). Catalysed by fumarate hydratase, class II: TAO_1032.
* (S)-Malate <=> Oxaloacetate. (S)-Malate + FAD <=> Oxaloacetate + FADH2 (R01257, EC 1.1.5.4). Catalysed by malate dehydrogenase (quinone): TAO_1087.
* Ethanol <=> Acetaldehyde. Ethanol + NADP+ <=> Acetaldehyde + NADPH + H+ (R00746, EC 1.1.1.2). Catalysed by alcohol dehydrogenase (NADP+): TAO_0889; alcohol dehydrogenase (NADP+): TAO_0751.
* Ethanol <=> Acetaldehyde. Ethanol + NAD+ <=> Acetaldehyde + NADH + H+ (R00754, EC 1.1.1.1). Catalysed by S-(hydroxymethyl)glutathione dehydrogenase / alcohol dehydrogenase: TAO_1182.
* (R)-S-Lactoylglutathione => (R)-Lactate. (R)-S-Lactoylglutathione + H2O <=> Glutathione + (R)-Lactate (R01736, EC 3.1.2.6). Catalysed by hydroxyacylglutathione hydrolase: TAO_1155, TAO_1360.
* (R)-S-Lactoylglutathione <=> Methylglyoxal. (R)-S-Lactoylglutathione <=> Glutathione + Methylglyoxal (R02530, EC 4.4.1.5). Catalysed by lactoylglutathione lyase: TAO_0513.

Compounds on the reference map, across all species
Pyruvate; Acetyl-CoA; Acetate; Oxaloacetate; Succinate; Formate; Thiamin diphosphate; Phosphoenolpyruvate; Malonyl-CoA; Acetaldehyde; Fumarate; (S)-Malate; (S)-Lactate; Acetyl phosphate; (R)-Lactate; Acetoacetyl-CoA; (S)-Lactaldehyde; Ethanol; Methylglyoxal; (R)-Lactaldehyde; (R)-2-Hydroxybutane-1,2,4-tricarboxylate; (R)-2-Ethylmalate; alpha-Isopropylmalate; Acetylenedicarboxylate; (R)-S-Lactoylglutathione; 2-Hydroxyethylenedicarboxylate; 2-(alpha-Hydroxyethyl)thiamine diphosphate; Acetyl adenylate; 2-Propylmalate; Enzyme N6-(lipoyl)lysine; Enzyme N6-(dihydrolipoyl)lysine; [Dihydrolipoyllysine-residue acetyltransferase] S-acetyldihydrolipoyllysine

Related pathways
* Glycolysis / Gluconeogenesis; Citrate cycle (TCA cycle); Fatty acid biosynthesis; Alanine, aspartate and glutamate metabolism; Glycine, serine and threonine metabolism; Valine, leucine and isoleucine biosynthesis; Lysine biosynthesis; Glyoxylate and dicarboxylate metabolism; Propanoate metabolism; Butanoate metabolism; Nicotinate and nicotinamide metabolism
